Organism: Bifidobacterium aerophilum. Proteins placed by automatic annotation (unreviewed entries).

Other members. Genes: lspA (GFD25_03000, A0A6N9Z488)

Pathway: lipoprotein biosynthesis (signal peptide cleavage) (protein modification) in Bifidobacterium aerophilum.
